Organism: Mycolicibacterium flavescens. Proteins placed by automatic annotation (unreviewed entries).

Sub-pathway: CO(2) and NH(3) from urea (urease route)
Step 1 of 1: urease (EC 3.5.1.5). Genes: ureC (BHQ18_26405, A0A1E3RA22), ureB (BHQ18_26400, A0A1E3RAI9), ureA (BHQ18_26395, A0A1E3RBM5)
  urea + 2 H2O + H(+) = hydrogencarbonate + 2 NH4(+) [RHEA:20557]

Pathway: urea degradation (nitrogen metabolism) in Mycolicibacterium flavescens.
